Lipid A biosynthesis in Agarilytica rhodophyticola 017

Genome GCF_002157225.2 (Gammaproteobacteria); 9 of 9 orthologous groups present.

- LpxA, Acyl-[acyl carrier protein]--UDP-N-acetylglucosamine O-acyltransferase (COG1043; EC 2.3.1.129): BVC89_RS20405 (WP_086932969.1, 259 aa)
- LpxC, UDP-3-O-acyl-N-acetylglucosamine deacetylase (COG0774; EC 3.5.1.108): BVC89_RS09580 (WP_086930983.1, 304 aa)
- LpxD, UDP-3-O-[3-hydroxymyristoyl] glucosamine N-acyltransferase (COG1044; EC 2.3.1.191): BVC89_RS20415 (WP_245929165.1, 340 aa)
- LpxB, Lipid A disaccharide synthetase (COG0763; EC 2.4.1.182): BVC89_RS20400 (WP_086932968.1, 381 aa)
- LpxK, Tetraacyldisaccharide-1-P 4'-kinase (Lipid A 4'-kinase) (COG1663; EC 2.7.1.130): BVC89_RS17095 (WP_158657998.1, 343 aa)
- KdsA, 3-deoxy-D-manno-octulosonic acid (KDO) 8-phosphate synthase (COG2877; EC 2.5.1.55): BVC89_RS05115 (WP_086930156.1, 283 aa)
- KdsB, CMP-2-keto-3-deoxyoctulosonic acid synthetase (COG1212; EC 2.7.7.38): BVC89_RS17090 (WP_086932355.1, 254 aa)
- KdtA, 3-deoxy-D-manno-octulosonic-acid transferase (COG1519; EC 2.4.99.12;EC 2.4.99.13): BVC89_RS09760 (WP_086931014.1, 424 aa)
- LpxP, Palmitoleoyl-ACP: Kdo2-lipid-IV acyltransferase (COG1560; EC 2.3.1.242): BVC89_RS20640 (WP_086933011.1, 340 aa), BVC89_RS28005 (WP_086934380.1, 304 aa)
